Organism: Nocardia pseudobrasiliensis. Proteins placed by automatic annotation (unreviewed entries).

Sub-pathway: L-leucine from 3-methyl-2-oxobutanoate
Step 1 of 4: 2-isopropylmalate synthase (EC 2.3.3.13). Genes: leuA (DFR76_105251, A0A370I5B5)
  3-methyl-2-oxobutanoate + acetyl-CoA + H2O = (2S)-2-isopropylmalate + CoA + H(+) [RHEA:21524]
Step 2 of 4: 3-isopropylmalate dehydratase (EC 4.2.1.33). Genes: leuC (DFR76_101928, A0A370IF88), leuD (DFR76_101929, A0A370IFC6)
  (2R,3S)-3-isopropylmalate = (2S)-2-isopropylmalate [RHEA:32287]
Step 3 of 4: 3-isopropylmalate dehydrogenase (EC 1.1.1.85). Genes: leuB (DFR76_101920, A0A370IFA1)
  (2R,3S)-3-isopropylmalate + NAD(+) = 4-methyl-2-oxopentanoate + CO2 + NADH [RHEA:32271]
Step 4 of 4: branched-chain-amino-acid transaminase (EC 2.6.1.42). Genes: DFR76_106109 (A0A370I3S6)
  L-isoleucine + 2-oxoglutarate = (S)-3-methyl-2-oxopentanoate + L-glutamate [RHEA:24801]
  L-leucine + 2-oxoglutarate = 4-methyl-2-oxopentanoate + L-glutamate [RHEA:18321]
  L-valine + 2-oxoglutarate = 3-methyl-2-oxobutanoate + L-glutamate [RHEA:24813]
Step 4 of 4: branched-chain-amino-acid transaminase (EC 2.6.1.42). Genes: DFR76_107357 (A0A370I2L2)
  L-isoleucine + 2-oxoglutarate = (S)-3-methyl-2-oxopentanoate + L-glutamate [RHEA:24801]
  L-valine + 2-oxoglutarate = 3-methyl-2-oxobutanoate + L-glutamate [RHEA:24813]
  L-leucine + 2-oxoglutarate = 4-methyl-2-oxopentanoate + L-glutamate [RHEA:18321]

Pathway: L-leucine biosynthesis (amino-acid biosynthesis) in Nocardia pseudobrasiliensis.
